One subsystem of EMBL GEMs Sulfuricurvum kujiense DSM 16994, a genome-scale metabolic model of Sulfuricurvum kujiense DSM 16994: 7 reactions and 6 genes.
The model file names no subsystems; reactions are grouped by the subsystem or pathway that their identifiers have in BiGG, VMH, KEGG or MetaCyc, so a group may be only a fragment of its pathway.

1. Ribose-5-phosphate isomerase, EC 5.3.1.6
   Alpha-D-Ribose 5-phosphate <=> D-Ribulose 5-phosphate  (cytosol)
   Genes: WP_013460421.1

2. Ribulose 5-phosphate 3-epimerase, EC 5.1.3.1
   D-Ribulose 5-phosphate <=> D-Xylulose 5-phosphate  (cytosol)
   Genes: WP_013459233.1

3. Transketolase, EC 2.2.1.1
   Alpha-D-Ribose 5-phosphate + D-Xylulose 5-phosphate <=> Glyceraldehyde 3-phosphate + Sedoheptulose 7-phosphate  (cytosol)
   Genes: WP_013461142.1

4. Transaldolase, EC 2.2.1.2
   Glyceraldehyde 3-phosphate + Sedoheptulose 7-phosphate <=> D-Erythrose 4-phosphate + D-Fructose 6-phosphate  (cytosol)
   Genes: WP_013460784.1

5. Sedoheptulose 1,7-bisphosphate D-glyceraldehyde-3-phosphate-lyase, EC 4.1.2.13
   Sedoheptulose 1,7-bisphosphate <=> Dihydroxyacetone phosphate + D-Erythrose 4-phosphate  (cytosol)
   Genes: WP_013459496.1

6. Transketolase, EC 2.2.1.1
   D-Erythrose 4-phosphate + D-Xylulose 5-phosphate <=> D-Fructose 6-phosphate + Glyceraldehyde 3-phosphate  (cytosol)
   Genes: WP_013461142.1

7. Phosphofructokinase (s7p), EC 2.7.1.11
   ATP + Sedoheptulose 7-phosphate => ADP + H+ + Sedoheptulose 1,7-bisphosphate  (cytosol)
   Genes: WP_013460738.1

Subsystem: Pentose phosphate pathway